# Lipid metabolism > fatty acid biosynthesis > acetyl-CoA carboxylation > monomeric acetyl-CoA carboxylase

Organism: Solanum tuberosum
Source: MapMan bin assignment (PLAZA 5.0)

Genes assigned to this bin (1):
- LOC102586340 (acetyl-CoA carboxylase 1)

Identifier: 5.1.3.1
Parent bin: Lipid metabolism > fatty acid biosynthesis > acetyl-CoA carboxylation
